MapMan bin: Cell cycle organisation > mitosis and meiosis > sister chromatid separation > cohesin loading > SCC2-SCC4 adherin complex
Species: Sequoiadendron giganteum
Database: MapMan bin assignment (PLAZA 5.0)
Identifier: 13.3.4.2.1
Parent bin: Cell cycle organisation > mitosis and meiosis > sister chromatid separation > cohesin loading
Child terms with annotated genes: Cell cycle organisation > mitosis and meiosis > sister chromatid separation > cohesin loading > SCC2-SCC4 adherin complex > adherin (SCC2) (4); Cell cycle organisation > mitosis and meiosis > sister chromatid separation > cohesin loading > SCC2-SCC4 adherin complex > adherin (SCC4) (2)

Cell cycle organisation > mitosis and meiosis > sister chromatid separation > cohesin loading > SCC2-SCC4 adherin complex > adherin (SCC2) (4):
SEGI_00927, SEGI_04445, SEGI_06328, SEGI_32509

Cell cycle organisation > mitosis and meiosis > sister chromatid separation > cohesin loading > SCC2-SCC4 adherin complex > adherin (SCC4) (2):
SEGI_25118 SEGI_41332
